One subsystem of EMBL GEMs Microbacterium maritypicum MF109, a genome-scale metabolic model of Microbacterium maritypicum MF109: 4 reactions and 6 genes.
The model file names no subsystems; reactions are grouped by the subsystem or pathway that their identifiers have in BiGG, VMH, KEGG or MetaCyc, so a group may be only a fragment of its pathway.

- L-Alanine + H2O + NAD+ => H+ + NADH + Ammonium + Pyruvate in the cytosol. L-alanine dehydrogenase (EC 1.4.1.1), encoded by WP_021201093.1.
- Glyceraldehyde 3-phosphate + L-Glutamine + Alpha-D-Ribose 5-phosphate => L-Glutamate + H+ + 3 H2O + Phosphate + Pyridoxal 5'-phosphate in the cytosol. Pyridoxal-5-phosphate synthase, encoded by WP_021200644.1 and WP_021200645.1.
- N2-Acetyl-L-ornithine + L-Glutamate <=> N-Acetyl-L-glutamate + Ornithine in the cytosol. Ornithine transacetylase (EC 2.3.1.35), encoded by WP_021199259.1 or WP_021199755.1.
- L-Glutamate 5-semialdehyde + H2O + NAD+ => L-Glutamate + 2 H+ + NADH in the cytosol. PUTA3 (EC 1.2.1.88), encoded by WP_021201736.1.

Genes: WP_021201093.1, WP_021199259.1, WP_021199755.1, WP_021200644.1, WP_021200645.1, WP_021201736.1

Subsystem: Amino Acid Metabolism